EMBL GEMs Desulfovibrio fairfieldensis CCUG 45958: Lipopolysaccharide Biosynthesis / Recycling
Organism: Desulfovibrio fairfieldensis CCUG 45958
16 reactions and 4 genes.
The model file names no subsystems; reactions are grouped by the subsystem or pathway that their identifiers have in BiGG, VMH, KEGG or MetaCyc, so a group may be only a fragment of its pathway.

1. 3-deoxy -D-manno-octulosonic -acid 8-phosphate synthase (KDOPS), EC 2.5.1.55
   D-Arabinose 5-phosphate + H2O + Phosphoenolpyruvate => 3-Deoxy-D-manno-octulosonate 8-phosphate + Phosphate  (cytosol)

2. 3-deoxy-manno-octulosonate-8-phosphatase (KDOPP), EC 3.1.3.45
   H2O + 3-Deoxy-D-manno-octulosonate 8-phosphate => 3-Deoxy-D-manno-2-octulosonate + Phosphate  (cytosol)

3. 3-deoxy-manno-octulosonate cytidylyltransferase (KDOCT2), EC 2.7.7.38
   CTP + 3-Deoxy-D-manno-2-octulosonate => CMP-3-deoxy-D-manno-octulosonate + Diphosphate  (cytosol)
   Genes: WP_008686201.1 or WP_083522163.1

4. 3-deoxy-D-manno-octulosonic acid transferase (MOAT), EC 2.4.99.12
   CMP-3-deoxy-D-manno-octulosonate + 2,3,2'3'-Tetrakis(beta-hydroxymyristoyl)-D-glucosaminyl-1,6-beta-D-glucosamine 1,4'-bisphosphate => CMP + H+ + KDO-lipid IV(A)  (cytosol)

5. 3-deoxy-D-manno-octulosonic acid transferase (MOAT2), EC 2.4.99.13
   CMP-3-deoxy-D-manno-octulosonate + KDO-lipid IV(A) => CMP + H+ + KDO(2)-lipid IV(A)  (cytosol)

6. Endotoxin Synthesis (lauroyl transferase) (EDTXS1), EC 2.3.1.241
   Dodecanoyl-ACP (n-C12:0ACP) + KDO(2)-lipid IV(A) => Acyl carrier protein + KDO(2)-lipid IV(A) with laurate  (cytosol)

7. UDP-N-acetylglucosamine acyltransferase (UAGAAT), EC 2.3.1.129
   (R)-3-Hydroxytetradecanoyl-[acyl-carrier protein] + UDP-N-acetyl-D-glucosamine <=> Acyl carrier protein + UDP-3-O-(3-hydroxytetradecanoyl)-N-acetylglucosamine  (cytosol)

8. UDP-3-O-acetylglucosamine deacetylase (UHGADA), EC 3.5.1.108
   H2O + UDP-3-O-(3-hydroxytetradecanoyl)-N-acetylglucosamine => Acetate + UDP-3-O-(3-hydroxytetradecanoyl)-D-glucosamine  (cytosol)

9. UDP-3-O-(3-hydroxymyristoyl)glucosamine acyltransferase (U23GAAT), EC 2.3.1.191
   (R)-3-Hydroxytetradecanoyl-[acyl-carrier protein] + UDP-3-O-(3-hydroxytetradecanoyl)-D-glucosamine => Acyl carrier protein + H+ + UDP-2,3-bis(3-hydroxytetradecanoyl)glucosamine  (cytosol)

10. Lipid A disaccaride synthase (LPADSS), EC 2.4.1.182
   2,3-Bis(3-hydroxytetradecanoyl)-beta-D-glucosaminyl 1-phosphate + UDP-2,3-bis(3-hydroxytetradecanoyl)glucosamine => H+ + Lipid A Disaccharide + UDP  (cytosol)

11. Tetraacyldisaccharide 4'kinase (TDSK), EC 2.7.1.130
   ATP + Lipid A Disaccharide => ADP + H+ + 2,3,2'3'-Tetrakis(beta-hydroxymyristoyl)-D-glucosaminyl-1,6-beta-D-glucosamine 1,4'-bisphosphate  (cytosol)

12. UDP-sugar hydrolase (USHD), EC 3.6.1.54
   H2O + UDP-2,3-bis(3-hydroxytetradecanoyl)glucosamine => 2 H+ + 2,3-Bis(3-hydroxytetradecanoyl)-beta-D-glucosaminyl 1-phosphate + UMP  (cytosol)

13. Endotoxin Synthesis (myristoyl transferase) (EDTXS2), EC 2.3.1.243
   KDO(2)-lipid IV(A) with laurate + Myristoyl-ACP (n-C14:0ACP) => Acyl carrier protein + KDO(2)-lipid (A)  (cytosol)

14. Lipid A transport via ABC system (periplasm) (LIPAabcpp)
   ATP [cytosol] + H2O [cytosol] + KDO(2)-lipid (A) [cytosol] => ADP [cytosol] + H+ [cytosol] + Phosphate [cytosol] + KDO(2)-lipid (A) [periplasm]
   Genes: WP_062251757.1 or WP_062251925.1

15. Phosphoethanolamine transferase (c-C16:1) (PETNT161pp)
   KDO(2)-lipid (A) + Phosphatidylethanolamine (dihexadec-9enoyl, n-C16:1) => 1,2-Diacyl-sn-glycerol (dihexadec-9-enoyl, n-C16:1) + Phosphoethanolamine KDO(2)-lipid (A)  (periplasm)

16. Phosphoethanolamine lipid A transport via vector (periplasm to extracellular) (ENLIPAtex)
   Phosphoethanolamine KDO(2)-lipid (A) [periplasm] => Phosphoethanolamine KDO(2)-lipid (A) [extracellular space]

Genes: WP_008686201.1, WP_083522163.1, WP_062251757.1, WP_062251925.1